# Cell cycle organisation > organellar DNA replication > DNA recombination > recombination mediator (RAD52)

Organism: Brassica napus
Source: MapMan bin assignment (PLAZA 5.0)

Genes assigned to this bin (7):
- A06p39500
- A07p30790
- A09p04270
- C06p35690
- C07p05140
- C07p38770
- C09p04510

Identifier: 13.5.7.2
Parent bin: Cell cycle organisation > organellar DNA replication > DNA recombination
